Sobic.003G303800 targets
Sorghum bicolor, PlantRegMap

Method: promoter scan with the factor's binding motif, no further support

Genes with the motif in their promoter (629):
Sobic.002G074300, Sobic.002G301300, Sobic.004G166800, Sobic.001G176000, Sobic.010G175700, Sobic.003G017800, Sobic.002G135100, Sobic.005G112632, Sobic.005G071500, Sobic.K001200, Sobic.006G080800, Sobic.001G118000, Sobic.003G163600, Sobic.001G205700, Sobic.008G019000, Sobic.010G266800, Sobic.009G102550, Sobic.004G101000, Sobic.004G145300, Sobic.004G148750, Sobic.003G442000, Sobic.001G252800, Sobic.001G456900, Sobic.001G445600, Sobic.008G088833,
Sobic.004G298100, Sobic.007G174000, Sobic.010G270900, Sobic.008G105850, Sobic.003G086000, Sobic.007G058800, Sobic.003G320900, Sobic.002G019000, Sobic.001G237700, Sobic.006G079400, Sobic.003G174601, Sobic.003G200400, Sobic.002G152600, Sobic.006G279800, Sobic.010G167200, Sobic.007G003200, Sobic.009G029500, Sobic.001G087300, Sobic.002G219000, Sobic.006G215900, Sobic.007G012100, Sobic.002G343901, Sobic.003G095400, Sobic.007G065000, Sobic.002G081700,
Sobic.009G072333, Sobic.004G286301, Sobic.006G018300, Sobic.001G291100, Sobic.004G303900, Sobic.003G062700, Sobic.004G276100, Sobic.004G125200, Sobic.008G117800, Sobic.007G105100, Sobic.009G206700, Sobic.002G212400, Sobic.010G062700, Sobic.002G022700, Sobic.008G120266, Sobic.006G009000, Sobic.004G052900, Sobic.003G015950, Sobic.004G258700, Sobic.005G043800, Sobic.009G003600, Sobic.002G005900, Sobic.003G388251, Sobic.007G071700, Sobic.005G077933,
Sobic.004G290000, Sobic.007G072133, Sobic.010G032200, Sobic.010G030700, Sobic.006G060700, Sobic.004G272700, Sobic.004G287300, Sobic.001G044300, Sobic.007G122800, Sobic.001G453400, Sobic.001G023900, Sobic.010G117600, Sobic.002G284701, Sobic.010G162200, Sobic.002G239500, Sobic.006G118000, Sobic.009G034000, Sobic.004G359300, Sobic.003G140900, Sobic.003G304600, Sobic.008G028100, Sobic.001G366600, Sobic.001G340700, Sobic.007G141200, Sobic.008G135000,
Sobic.008G109950, Sobic.004G307600, Sobic.009G175800, Sobic.008G106400, Sobic.008G070900, Sobic.005G048300, Sobic.004G303550, Sobic.002G023500, Sobic.005G110541, Sobic.001G461700, Sobic.001G490700, Sobic.003G312700, Sobic.009G122201, Sobic.001G006101, Sobic.001G173600, Sobic.004G187600, Sobic.003G179800, Sobic.003G385800, Sobic.004G085800, Sobic.002G201700, Sobic.002G184800, Sobic.009G260800, Sobic.005G111800, Sobic.001G397000, Sobic.008G161300,
Sobic.005G145201, Sobic.004G290100, Sobic.005G107800, Sobic.005G206900, Sobic.006G121000, Sobic.007G112400, Sobic.009G081100, Sobic.005G173700, Sobic.002G336000, Sobic.005G052100, Sobic.001G465100, Sobic.001G509400, Sobic.004G338000, Sobic.001G029300, Sobic.002G263200, Sobic.004G225450, Sobic.005G224400, Sobic.001G213832, Sobic.002G203600, Sobic.003G294500, Sobic.005G094400, Sobic.002G264000, Sobic.009G176500, Sobic.004G002700, Sobic.008G028000,
Sobic.004G026000, Sobic.009G177750, Sobic.001G261480, Sobic.003G348500, Sobic.005G135700, Sobic.004G075700, Sobic.004G101800, Sobic.001G339000, Sobic.009G140300, Sobic.008G114800, Sobic.002G299800, Sobic.003G138500, Sobic.010G206501, Sobic.009G080000, Sobic.009G124850, Sobic.001G112800, Sobic.010G273900, Sobic.004G080901, Sobic.010G254100, Sobic.007G124900, Sobic.002G139600, Sobic.002G062700, Sobic.006G149600, Sobic.003G315900, Sobic.007G172200,
Sobic.010G219100, Sobic.007G040301, Sobic.005G189300, Sobic.010G256700, Sobic.002G283900, Sobic.001G032200, Sobic.003G123300, Sobic.003G436800, Sobic.002G060450, Sobic.010G269200, Sobic.006G072800, Sobic.003G236501, Sobic.002G167100, Sobic.001G183600, Sobic.005G129900, Sobic.008G054150, Sobic.010G021500, Sobic.002G216300, Sobic.010G101800, Sobic.001G032100, Sobic.008G030300, Sobic.009G148800, Sobic.001G389500, Sobic.002G113900, Sobic.008G094600,
Sobic.009G145700, Sobic.001G089500, Sobic.002G268450, Sobic.008G070500, Sobic.009G105400, Sobic.003G398700, Sobic.009G031600, Sobic.006G073300, Sobic.006G259000, Sobic.003G022200, Sobic.005G143300, Sobic.009G211000, Sobic.004G060600, Sobic.005G153600, Sobic.002G208800, Sobic.004G275700, Sobic.003G185400, Sobic.004G079900, Sobic.008G033750, Sobic.001G053500, Sobic.006G119100, Sobic.004G355500, Sobic.006G227600, Sobic.008G160150, Sobic.004G089500,
Sobic.004G089450, Sobic.002G098100, Sobic.002G392600, Sobic.009G136000, Sobic.001G318900, Sobic.006G273700, Sobic.001G286000, Sobic.003G426200, Sobic.008G077900, Sobic.K020400, Sobic.003G400100, Sobic.003G031600, Sobic.007G127800, Sobic.002G028100, Sobic.005G165500, Sobic.002G070600, Sobic.009G004800, Sobic.006G028100, Sobic.006G036801, Sobic.007G072300, Sobic.003G070900, Sobic.004G039600, Sobic.003G044500, Sobic.009G168400, Sobic.008G004600,
Sobic.009G043800, Sobic.009G103500, Sobic.003G363700, Sobic.006G069300, Sobic.009G156300, Sobic.001G227700, Sobic.002G080450, Sobic.006G207300, Sobic.008G087800, Sobic.002G340500, Sobic.007G146350, Sobic.001G311700, Sobic.008G099300, Sobic.001G131600, Sobic.001G307900, Sobic.005G135500, Sobic.004G243600, Sobic.009G132600, Sobic.003G339400, Sobic.010G193300, Sobic.009G222900, Sobic.007G136800, Sobic.007G018300, Sobic.004G169966, Sobic.002G051750,
Sobic.007G110500, Sobic.002G088800, Sobic.002G022500, Sobic.009G065400, Sobic.001G218900, Sobic.002G146900, Sobic.002G228300, Sobic.006G060200, Sobic.001G169600, Sobic.K004400, Sobic.003G441100, Sobic.007G011300, Sobic.002G250300, Sobic.002G204500, Sobic.010G182800, Sobic.002G411400, Sobic.003G364900, Sobic.001G000800, Sobic.004G075301, Sobic.006G088200, Sobic.002G273700, Sobic.009G074900, Sobic.006G266100, Sobic.007G058600, Sobic.001G263701,
Sobic.004G258500, Sobic.005G220620, Sobic.008G070100, Sobic.007G042600, Sobic.K006400, Sobic.003G417000, Sobic.003G191700, Sobic.001G332933, Sobic.003G060400, Sobic.002G016800, Sobic.002G151400, Sobic.001G352300, Sobic.003G072900, Sobic.007G038700, Sobic.010G223300, Sobic.003G358400, Sobic.009G036450, Sobic.010G027500, Sobic.004G050100, Sobic.003G227100, Sobic.002G105400, Sobic.002G165140, Sobic.007G109700, Sobic.003G127200, Sobic.001G321600,
Sobic.001G476100, Sobic.001G297700, Sobic.006G054200, Sobic.005G131100, Sobic.003G122000, Sobic.008G161201, Sobic.006G084300, Sobic.003G406900, Sobic.009G072500, Sobic.007G029600, Sobic.003G238700, Sobic.010G036200, Sobic.005G161200, Sobic.002G345900, Sobic.004G039300, Sobic.001G075201, Sobic.001G044500, Sobic.003G101200, Sobic.007G025800, Sobic.003G411150, Sobic.010G068600, Sobic.K023800, Sobic.006G054600, Sobic.010G078900, Sobic.002G390700,
Sobic.003G350300, Sobic.009G211100, Sobic.007G187500, Sobic.007G184001, Sobic.008G184000, Sobic.007G146500, Sobic.010G137000, Sobic.002G051700, Sobic.010G182000, Sobic.007G173400, Sobic.004G135700, Sobic.007G155950, Sobic.008G056200, Sobic.001G424400, Sobic.008G054200, Sobic.001G434700, Sobic.006G053651, Sobic.009G235400, Sobic.007G056800, Sobic.004G020150, Sobic.004G213200, Sobic.007G090418, Sobic.010G235800, Sobic.006G155300, Sobic.001G069100,
Sobic.010G156601, Sobic.008G156400, Sobic.002G146800, Sobic.004G242600, Sobic.002G099451, Sobic.001G255300, Sobic.006G259700, Sobic.005G004900, Sobic.009G072600, Sobic.009G171000, Sobic.007G050000, Sobic.003G206300, Sobic.001G112600, Sobic.005G206800, Sobic.004G157000, Sobic.007G014000, Sobic.007G214800, Sobic.001G009900, Sobic.010G247100, Sobic.004G276300, Sobic.002G032700, Sobic.005G107250, Sobic.004G035700, Sobic.007G209200, Sobic.004G094500,
Sobic.001G010700, Sobic.004G327700, Sobic.001G436450, Sobic.008G069500, Sobic.009G006800, Sobic.002G097900, Sobic.005G221425, Sobic.003G059100, Sobic.003G128525, Sobic.010G178300, Sobic.005G102401, Sobic.008G090300, Sobic.007G169600, Sobic.003G012000, Sobic.001G142000, Sobic.002G209500, Sobic.009G111500, Sobic.009G206400, Sobic.008G060150, Sobic.009G199800, Sobic.003G095301, Sobic.001G179000, Sobic.006G263900, Sobic.009G132650, Sobic.002G156601,
Sobic.004G280401, Sobic.004G004600, Sobic.008G011300, Sobic.001G228400, Sobic.010G209501, Sobic.010G117450, Sobic.002G315100, Sobic.010G248800, Sobic.010G188300, Sobic.008G073300, Sobic.002G144850, Sobic.002G093000, Sobic.003G062300, Sobic.006G004700, Sobic.007G059200, Sobic.001G412800, Sobic.009G114800, Sobic.006G258300, Sobic.010G276700, Sobic.007G139300, Sobic.002G064000, Sobic.002G171300, Sobic.009G157050, Sobic.004G118300, Sobic.001G173400,
Sobic.010G227400, Sobic.009G047800, Sobic.008G105200, Sobic.008G157950, Sobic.006G046000, Sobic.003G279200, Sobic.001G267500, Sobic.005G085901, Sobic.002G423800, Sobic.001G362701, Sobic.007G224000, Sobic.003G117900, Sobic.008G168600, Sobic.009G227500, Sobic.005G152700, Sobic.008G141833, Sobic.002G152400, Sobic.006G079450, Sobic.004G237900, Sobic.001G234900, Sobic.002G011800, Sobic.005G134800, Sobic.007G068200, Sobic.010G091333, Sobic.001G153000,
Sobic.005G035250, Sobic.009G142200, Sobic.002G025400, Sobic.004G215600, Sobic.006G108200, Sobic.003G347000, Sobic.005G037900, Sobic.007G018400, Sobic.010G018300, Sobic.006G007650, Sobic.003G331000, Sobic.001G495180, Sobic.009G067501, Sobic.008G027900, Sobic.007G007900, Sobic.008G048200, Sobic.001G297600, Sobic.004G065950, Sobic.001G232300, Sobic.005G110499, Sobic.003G215700, Sobic.001G534066, Sobic.001G102600, Sobic.004G291200, Sobic.008G120132,
Sobic.004G149700, Sobic.002G303000, Sobic.007G044201, Sobic.006G052500, Sobic.002G425300, Sobic.010G117700, Sobic.006G068350, Sobic.001G131001, Sobic.002G185800, Sobic.008G167600, Sobic.009G091200, Sobic.003G414400, Sobic.001G213666, Sobic.003G391800, Sobic.008G010200, Sobic.003G294000, Sobic.003G201000, Sobic.002G357950, Sobic.006G260000, Sobic.003G159200, Sobic.004G029601, Sobic.004G271300, Sobic.006G268800, Sobic.006G066150, Sobic.001G090200,
Sobic.007G049400, Sobic.009G191800, Sobic.001G053200, Sobic.006G122700, Sobic.010G087700, Sobic.007G146001, Sobic.007G038500, Sobic.001G322000, Sobic.005G087400, Sobic.007G176200, Sobic.004G122200, Sobic.002G213000, Sobic.003G094100, Sobic.003G419600, Sobic.006G200200, Sobic.010G174400, Sobic.007G207800, Sobic.010G017900, Sobic.004G340700, Sobic.004G235200, Sobic.005G102200, Sobic.001G000200, Sobic.010G191800, Sobic.002G062900, Sobic.002G066000,
Sobic.010G127100, Sobic.001G118800, Sobic.010G211000, Sobic.002G037200, Sobic.001G345000, Sobic.005G110496, Sobic.007G174100, Sobic.010G254401, Sobic.004G126100, Sobic.007G016750, Sobic.007G073700, Sobic.006G047400, Sobic.009G242250, Sobic.010G244300, Sobic.006G060100, Sobic.003G215900, Sobic.001G321000, Sobic.009G246200, Sobic.001G152901, Sobic.001G519600, Sobic.001G178250, Sobic.005G043700, Sobic.001G460000, Sobic.003G254800, Sobic.007G166400,
Sobic.003G375100, Sobic.007G090451, Sobic.004G124300, Sobic.002G171400, Sobic.001G242400, Sobic.001G195866, Sobic.004G155150, Sobic.001G126900, Sobic.007G120500, Sobic.001G036600, Sobic.001G275500, Sobic.007G040100, Sobic.003G169600, Sobic.004G187000, Sobic.003G330350, Sobic.001G450200, Sobic.006G189200, Sobic.007G208400, Sobic.002G360600, Sobic.005G160500, Sobic.008G044100, Sobic.006G110200, Sobic.002G073400, Sobic.005G154400, Sobic.005G110553,
Sobic.009G092060, Sobic.002G167800, Sobic.010G243600, Sobic.005G223775, Sobic.009G036200, Sobic.005G132200, Sobic.003G256700, Sobic.004G164300, Sobic.007G141600, Sobic.001G520500, Sobic.001G484300, Sobic.003G094350, Sobic.001G244100, Sobic.007G216100, Sobic.002G132300, Sobic.007G144200, Sobic.002G050400, Sobic.005G218300, Sobic.007G107400, Sobic.004G219200, Sobic.009G210200, Sobic.002G400050, Sobic.005G230000, Sobic.007G148600, Sobic.002G151700,
Sobic.009G056300, Sobic.003G406400, Sobic.001G354900, Sobic.007G151300
